Pathway: Sulfur relay system - Macaca mulatta (rhesus monkey)
KEGG pathway mcc04122
Organism: Macaca mulatta (rhesus monkey) (Eukaryotes > Animals > Mammals > Primates)
Derived from the reference map by orthology, which does not show that the pathway is active here.
Class: Genetic Information Processing > Folding, sorting and degradation

Ubiquitin and ubiquitin-like proteins (Ubls) are signalling messengers that control many cellular functions, such as cell proliferation, apoptosis, and DNA repair. It is suggested that Ub-protein modification evolved from prokaryotic sulfurtransfer systems. Molybdenum cofactor (Moco) and thiamin are sulfur-containing cofactors whose biosynthesis includes a key sulfur transfer step that uses unique sulfur carrier proteins, MoaD and ThiS. Ubiquitin, MoaD, and ThiS are all structurally related proteins whose C-termini are activated through adenylation by homologous E1-like enzymes. s2T biosynthesis may share similar chemistry with Moco and thiamin synthesis. In Saccharomyces cerevisiae, Urm1 and Uba4 function as part of a ubl protein conjugation system, though they have sequence homology to bacterial sulfur-transfer enzymes and the ability to function in sulfur transfer.

Interactions and regulation (reference wiring, genes placed by orthology)
- Key: -> activation, -| inhibition, => induced expression, =| repressed expression, --- binding, -+- dissociation, ..> indirect effect, -/- lost interaction, ... state change.
- NFS1 -> MPST/TST
- MPST/TST -> MOCS3
- CTU1 -> CTU2
- NFS1 -> MOCS3
- URM1 -> MOCS3
- MOCS2 --- MOCS3

Genes
- MPST (695842): 3-mercaptopyruvate sulfurtransferase [K01011; EC 2.8.1.1, 2.8.1.2]
- TST (698021): thiosulfate sulfurtransferase [K01011; EC 2.8.1.1, 2.8.1.2]
- MOCS2 (703689): molybdopterin synthase catalytic subunit [K03635; EC 2.8.1.12]
- NFS1 (704077): cysteine desulfurase, mitochondrial isoform X2 [K04487; EC 2.8.1.7]
- MOCS3 (701166): adenylyltransferase and sulfurtransferase MOCS3 [K11996; EC 2.7.7.80, 2.8.1.11]
- URM1 (722618): ubiquitin-related modifier 1 [K12161]
- CTU1 (719536): cytoplasmic tRNA 2-thiolation protein 1 [K14168; EC 2.7.7.-]
- CTU2 (100424255): cytoplasmic tRNA 2-thiolation protein 2 isoform X1 [K14169]
